Organism: Paenisporosarcina cavernae K2R23-3, genome GCF_003595195.1 (Bacilli); 11 of 11 orthologous groups of one pathway present.

- MurA, UDP-N-acetylglucosamine enolpyruvyl transferase (COG0766; EC 2.5.1.7): D3873_RS02595 (WP_119882556.1, 430 aa), D3873_RS02745 (WP_119882584.1, 432 aa)
  phosphoenolpyruvate + UDP-N-acetyl-alpha-D-glucosamine = UDP-N-acetyl-3-O-(1-carboxyvinyl)-alpha-D-glucosamine + phosphate
- MurB, UDP-N-acetylmuramate dehydrogenase (COG0812; 1.3.1.98): D3873_RS11350 (WP_119884114.1, 306 aa)
  UDP-N-acetyl-alpha-D-muramate + NADP(+) = UDP-N-acetyl-3-O-(1-carboxyvinyl)-alpha-D-glucosamine + NADPH + H(+)
- MurC, UDP-N-acetylmuramate-alanine ligase (COG0773; EC 6.3.2.8): D3873_RS08200 (WP_119883615.1, 434 aa)
  UDP-N-acetyl-alpha-D-muramate + L-alanine + ATP = UDP-N-acetyl-alpha-D-muramoyl-L-alanine + ADP + phosphate + H(+)
- MurD, UDP-N-acetylmuramoylalanine-D-glutamate ligase (COG0771; EC 6.3.2.9): D3873_RS04425 (WP_119882901.1, 458 aa)
  UDP-N-acetyl-alpha-D-muramoyl-L-alanine + D-glutamate + ATP = UDP-N-acetyl-alpha-D-muramoyl-L-alanyl-D-glutamate + ADP + phosphate + H(+)
- MurE, UDP-N-acetylmuramyl tripeptide synthase (COG0769; EC 6.3.2.13): D3873_RS02895 (WP_119882611.1, 503 aa), D3873_RS03840 (WP_119882788.1, 492 aa), D3873_RS04295 (WP_162920136.1, 485 aa)
  UDP-N-acetyl-alpha-D-muramoyl-L-alanyl-D-glutamate + meso-2,6-diaminopimelate + ATP = UDP-N-acetyl-alpha-D-muramoyl-L-alanyl-gamma-D-glutamyl-meso-2,6-diaminopimelate + ADP + phosphate + H(+)
- MurF, UDP-N-acetylmuramyl pentapeptide synthase (COG0770; EC 6.3.2.10): D3873_RS11205 (WP_119884089.1, 455 aa)
  UDP-N-acetyl-alpha-D-muramoyl-L-alanyl-gamma-D-glutamyl-L-lysine + D-alanyl-D-alanine + ATP = UDP-N-acetyl-alpha-D-muramoyl-L-alanyl-gamma-D-glutamyl-L-lysyl-D-alanyl-D-alanine + ADP + phosphate + H(+)
- Rfe, UDP-N-acetylmuramyl pentapeptide phosphotransferase/UDP-N-acetylglucosamine-1-phosphate transferase (COG0472; EC 2.7.8.13): D3873_RS03230 (WP_119882671.1, 346 aa), D3873_RS04420 (WP_119882900.1, 323 aa)
  UDP-N-acetyl-alpha-D-muramoyl-L-alanyl-gamma-D-glutamyl-L-lysyl-D-alanyl-D-alanine + di-trans,octa-cis-undecaprenyl phosphate = Mur2Ac(oyl-L-Ala-gamma-D-Glu-L-Lys-D-Ala-D-Ala)-di-trans,octa-cis-undecaprenyl diphosphate + UMP
- MurG, UDP-N-acetylglucosamine:LPS N-acetylglucosamine transferase (COG0707; EC 2.4.1.227): D3873_RS05995 (WP_119883195.1, 356 aa)
  Mur2Ac(oyl-L-Ala-gamma-D-Glu-L-Lys-D-Ala-D-Ala)-di-trans,octa-cis-undecaprenyl diphosphate + UDP-N-acetyl-alpha-D-glucosamine = beta-D-GlcNAc-(1->4)-Mur2Ac(oyl-L-Ala-gamma-D-Glu-L-Lys-D-Ala-D-Ala)-di-trans,octa-cis-undecaprenyl diphosphate + UDP + H(+)
- MurI, Glutamate racemase (COG0796; EC 5.1.1.3): D3873_RS07700 (WP_119883520.1, 269 aa)
  L-glutamate = D-glutamate
- DdlA, D-alanine-D-alanine ligase (COG1181; EC 6.3.2.4): D3873_RS11210 (WP_119884090.1, 360 aa)
  2 D-alanine + ATP = D-alanyl-D-alanine + ADP + phosphate + H(+)
- Alr, Alanine racemase (COG0787; EC 5.1.1.1): D3873_RS11165 (WP_119884082.1, 369 aa)
  L-alanine = D-alanine

Pathway or system: Mureine biosynthesis.
